Pathway: Galactose metabolism - Thiomicrorhabdus immobilis
KEGG pathway tib00052
Organism: Thiomicrorhabdus immobilis (Prokaryotes > Bacteria > other Gammaproteobacteria > Thiomicrorhabdus)
Derived from the reference map by orthology, which does not show that the pathway is active here.
Class: Metabolism > Carbohydrate metabolism

[Reactions]
D-Tagatose 6-phosphate <=> D-Tagatose 1,6-bisphosphate. D-Tagatose 6-phosphate + ATP <=> D-Tagatose 1,6-bisphosphate + ADP (R03236, EC 2.7.1.11). Catalysed by ATP-dependent phosphofructokinase / diphosphate-dependent phosphofructokinase: pfp (THMIRHAM_14760).
D-Glucose 1-phosphate <=> UDP-glucose. UTP + D-Glucose 1-phosphate <=> Diphosphate + UDP-glucose (R00289, EC 2.7.7.9). Catalysed by UTP--glucose-1-phosphate uridylyltransferase: galU (THMIRHAM_05080).
D-Glucose 1-phosphate <=> alpha-D-Glucose 6-phosphate (R00959, EC 5.4.2.2). Catalysed by phosphoglucomutase: pgm (THMIRHAM_20460); phosphomannomutase / phosphoglucomutase: xanA (THMIRHAM_05050).
